# Nucleotide excision repair - Paenibacillus albicereus
KEGG pathway palr03420
Organism: Paenibacillus albicereus (Prokaryotes > Bacteria > Bacilli > Paenibacillus)
Genes are placed on KEGG's reference pathway by orthology. The organism may not use every step.
Class: Genetic Information Processing > Replication and repair

Nucleotide excision repair (NER) is a mechanism to recognize and repair bulky DNA damage caused by compounds, environmental carcinogens, and exposure to UV-light. In humans hereditary defects in the NER pathway are linked to at least three diseases: xeroderma pigmentosum (XP), Cockayne syndrome (CS), and trichothiodystrophy (TTD). The repair of damaged DNA involves at least 30 polypeptides within two different sub-pathways of NER known as transcription-coupled repair (TCR-NER) and global genome repair (GGR-NER). TCR refers to the expedited repair of lesions located in the actively transcribed strand of genes by RNA polymerase II (RNAP II). In GGR-NER the first step of damage recognition involves XPC-hHR23B complex together with XPE complex (in prokaryotes, uvrAB complex). The following steps of GGR-NER and TCR-NER are similar.

Genes
* mfd (HGI30_00215): transcription-repair coupling factor [K03723; EC 5.6.2.4]
* uvrA (HGI30_02715): excinuclease ABC subunit UvrA [K03701]
* uvrB (HGI30_02710): excinuclease ABC subunit UvrB [K03702]
* HGI30_04635: GIY-YIG nuclease family protein [K03703]
* uvrC (HGI30_17770): excinuclease ABC subunit UvrC [K03703]
* HGI30_02405: ATP-dependent helicase [K03657; EC 5.6.2.4]
* pcrA (HGI30_02795): DNA helicase PcrA [K03657; EC 5.6.2.4]
* HGI30_11805: UvrD-helicase domain-containing protein [K03657; EC 5.6.2.4]
* HGI30_11910: ATP-binding domain-containing protein [K03657; EC 5.6.2.4]
* HGI30_14650: UvrD-helicase domain-containing protein [K03657; EC 5.6.2.4]
* polA (HGI30_07885): DNA polymerase I [K02335; EC 2.7.7.7]
* ligA (HGI30_02800): NAD-dependent DNA ligase LigA [K01972; EC 6.5.1.2]
* HGI30_13035: DEAD/DEAH box helicase [K10843; EC 5.6.2.4]
* HGI30_22155: ATP-dependent DNA helicase [K10844; EC 5.6.2.3]
